MapMan bin: Nucleotide metabolism > purines > catabolism > guanosine deaminase (GSDA)
Species: Vanilla planifolia
Database: MapMan bin assignment (PLAZA 5.0)
Identifier: 6.1.5.2
Parent bin: Nucleotide metabolism > purines > catabolism

Genes assigned to this bin (2):
- HPP92_020549
- HPP92_017308
